glycogen biosynthesis I (from ADP-D-Glucose)

Organism: Streptococcus pneumoniae D39
Source: SPNE373153Cyc 17.0 (computationally predicted pathway/genome database)

Steps:
1. H+ + α-D-glucose 1-phosphate + ATP => ADP-α-D-glucose + diphosphate (EC 2.7.7.27; GLUC1PADENYLTRANS-RXN)
   enzyme: glucose-1-phosphate adenylyltransferase, GlgD subunit, encoded by glgD (SPD_1007); located in unknown space
   enzyme: glucose-1-phosphate adenylyltransferase, encoded by glgC (SPD_1006); located in cytoplasm
2. ADP-α-D-glucose + a 1,4-α-D-glucan => ADP + a 1,4-α-D-glucan (EC 2.4.1.21; GLYCOGENSYN-RXN)
   enzyme: glycogen synthase, encoded by glgA (SPD_1008); located in cytoplasm
3. a 1,4-α-D-glucan => a glycogen (EC 2.4.1.18; GLYCOGEN-BRANCH-RXN)
   enzyme: glycogen branching protein, encoded by glgB (SPD_1005); located in cytoplasm

Genes (4): glgD, glgC, glgA, glgB

Identifier: GLYCOGENSYNTH-PWY
Pathway class: Glucogen and Starch Biosynthesis
Evidence: computational
